Organism: Mus musculus (translated from human by orthology)

Regulation collected from pathway and interaction resources:
Insr (Insulin receptor) activates or inhibits [this gene product] [Adhesome, BEL-Large-Corpus, DIP, DOMINO, HINT, HPRD, HPRD-phos, InnateDB, IntAct, Li2012, Lit-BM-17, NetworKIN, PhosphoPoint, PhosphoSite, RLIMS-P, SIGNOR, SPIKE, Wang, iPTMnet, phosphoELM; PMID 10592173, 10751417, 10807907, 11163213, 11506178, 11579209, 11726652, 12237455, 12612081, 12634852, 14722096, 15588987, 16271887, 16582879, 16926280, 17092689, 17159996, 17481567, 19029027, 21806020, 8702689, 8999839, 9355745, 8826975, 11106648, 17570479, 15212693]
Egfr (Epidermal growth factor receptor) activates (majority of sources) or inhibits [this gene product] [BioGRID, DOMINO, HINT, HPRD, InnateDB, IntAct, Kinexus, Li2012, Lit-BM-17, NetPath, PhosphoPoint, PhosphoSite, SIGNOR, SPIKE, Sparser, Wang, dbPTM, iPTMnet, phosphoELM; PMID 10889023, 8621392, 9050838, 9355745, 15982634, 24658140, 25402006, 7693694, 11506178, 12573287, 7540771, 25796184, 31980649, 11106648, 8999839, 11223182, 18253097]
[this gene product] ([this gene product]) inhibits [this gene product] [DEPOD, HINT, NetPath, SIGNOR; PMID 11506178, 11806712, 12119018, 14516196, 16407290, 16916797, 24387659, 24531490, 26214522, 28212750, 35921420, 37086179, 37316570, 38133579, 9050838]
Src (Proto-oncogene tyrosine-protein kinase Src) inhibits [this gene product] [Adhesome, BioGRID, DOMINO, HINT, HPRD, InnateDB, IntAct, Lit-BM-17, PhosphoPoint, SPIKE; PMID 11007774, 12857726, 15866871, 16115959, 1646596, 16537444, 17092689, 17974954, 9600099, 24387659, 12468645, 8647855, 9261115]
Bcar1 (Breast cancer anti-estrogen resistance protein 1) inhibits [this gene product] [Adhesome, DOMINO, HINT, HPRD, InnateDB, IntAct, SPIKE, Wang; PMID 10889023, 12023880, 15866871, 16644720, 8615784, 8940134, 9407132, 9418872, 15588985]
Akt1 (RAC-alpha serine/threonine-protein kinase) inhibits [this gene product] [Adhesome, HPRD, HPRD-phos, InnateDB, Kinexus, PhosphoPoint, PhosphoSite, SIGNOR, SPIKE, Wang, dbPTM, iPTMnet, phosphoELM; PMID 11579209, 18691976, 10480872, 16189514, 17081983]
Cdk1 (Cyclin-dependent kinase 1) activates [this gene product] [BioGRID, HINT, HPRD, Kinexus, PhosphoPoint, PhosphoSite, REACH, RLIMS-P, SIGNOR, dbPTM, iPTMnet, phosphoELM; PMID 8491187, 23348582, 9600099, 93259136, 9006942]
Csnk2a1 (Casein kinase II subunit alpha) acts on [this gene product] [HPRD, HPRD-phos, PhosphoPoint, PhosphoSite, SIGNOR, SPIKE, iPTMnet, phosphoELM; PMID 18691976, 20068231, 8491187, 9600099, 93259136]
Jak2 (Tyrosine-protein kinase JAK2) acts on [this gene product] [BioGRID, DOMINO, HINT, HPRD, IntAct, PhosphoPoint, SPIKE; PMID 11694501, 15821101, 11970898, 21806020, 37316570]
Prkca activates [this gene product] [Adhesome, HPRD, Kinexus, NetworKIN, PhosphoNetworks, PhosphoSite, SIGNOR, iPTMnet, phosphoELM; PMID 8491187, 93259136, 17570479, 9600099, 22031842]
Capn1 (Calpain-1 catalytic subunit) inhibits [this gene product] [Adhesome, HINT, InnateDB, IntAct, Lit-BM-17, SPIKE; PMID 12857726, 19712109, 8223493, 9407132]
Clk1 (Dual specificity protein kinase CLK1) activates [this gene product] [HPRD, HPRD-phos, Kinexus, PhosphoNetworks, PhosphoPoint, PhosphoSite, SIGNOR, SPIKE, Wang, dbPTM, iPTMnet, phosphoELM; PMID 10480872, 11579209, 18691976, 23481236]
Csnk2a2 (Casein kinase II subunit alpha') acts on [this gene product] [HINT, HPRD, HPRD-phos, PhosphoPoint, PhosphoSite, SIGNOR, iPTMnet, phosphoELM; PMID 8491187, 9600099, 18691976, 20068231]
Fer (Tyrosine-protein kinase Fer) activates [this gene product] [NCI-PID, REACH, SPIKE, Wang; PMID 11106648, 12377785, 15226396, 9786960]
Irs1 inhibits [this gene product] [Adhesome, BioGRID, DOMINO, HINT, HPRD, Li2012, SPIKE; PMID 10592173, 10660596, 10751417, 11579209]
Pdgfrb (Platelet-derived growth factor receptor beta) acts on [this gene product] [DOMINO, HINT, HPRD, IntAct, Li2012, PhosphoPoint, SPIKE; PMID 9355745, 7545675, 12614164, 19167335]
Capn2 (Calpain-2 catalytic subunit) inhibits [this gene product] [Adhesome, HINT, HPRD, InnateDB, SPIKE, Wang; PMID 9407132, 9470132, 8223493]
Clk2 activates [this gene product] [HPRD, HPRD-phos, InnateDB, Kinexus, PhosphoPoint, PhosphoSite, RLIMS-P, SIGNOR, SPIKE, dbPTM, iPTMnet, phosphoELM; PMID 10480872, 11579209, 18691976]
Gsk3b (Glycogen synthase kinase-3 beta) inhibits [this gene product] [DOMINO, HPRD, PhosphoPoint, SIGNOR, SPIKE; PMID 7514173, 21554241, 16189514]
Igf1r acts on [this gene product] [BioGRID, DOMINO, HINT, HPRD, IntAct, Lit-BM-17, PhosphoPoint, SPIKE; PMID 8999839, 15976035, 16926280]
Met acts on [this gene product] [HINT, IntAct, Li2012, Lit-BM-17, SPIKE; PMID 16537444, 18579758, 22789536]
Tyk2 acts on [this gene product] [HINT, HPRD, PhosphoPoint, SPIKE; PMID 11694501, 37316570, 16189514]
Actn1 (Alpha-actinin-1) inhibits [this gene product] [Adhesome, HPRD, SPIKE; PMID 16291744, 17145710]
Bcr (Breakpoint cluster region protein) acts on [this gene product] [HINT, HPRD, IntAct, Li2012, PhosphoPoint, SPIKE; PMID 36086954, 9566916]
Grap (GRB2-related adapter protein) activates [this gene product] [SignaLink3; PMID 10660596, 23331499]
Ntrk2 (BDNF/NT-3 growth factors receptor) acts on [this gene product] [BioGRID, HPRD, InnateDB, PhosphoPoint; PMID 25288805, 12237455]
Ntrk3 (NT-3 growth factor receptor) acts on [this gene product] [DOMINO, HPRD, InnateDB, PhosphoPoint, SPIKE; PMID 12237455, 16189514]
Ptk2 (Focal adhesion kinase 1) acts on [this gene product] [Adhesome, DOMINO, Li2012, SPIKE; PMID 16291744, 9418872]
Egf (Pro-epidermal growth factor) inhibits [this gene product] [Sparser, Wang; PMID 32098194]
Epor (Erythropoietin receptor) acts on [this gene product] [IntAct, Li2012, SPIKE; PMID 14527337]
Itgb3 (Integrin beta-3) activates [this gene product] [Adhesome, SPIKE, Wang; PMID 16115959]
Ltk (Leukocyte tyrosine kinase receptor) acts on [this gene product] [DOMINO, HPRD, InnateDB, PhosphoPoint, SPIKE; PMID 12237455]
Mapk1 (Mitogen-activated protein kinase 1) acts on [this gene product] [Adhesome, HPRD, PhosphoPoint; PMID 12082107]
Mid1 (E3 ubiquitin-protein ligase MID1) inhibits [this gene product] [SIGNOR; PMID 34434118]
Ntrk1 (High affinity nerve growth factor receptor) acts on [this gene product] [DOMINO, HPRD, InnateDB, PhosphoPoint, SPIKE; PMID 12237455]
Plk1 (Serine/threonine-protein kinase PLK1) activates [this gene product] [PhosphoSite, REACH, RLIMS-P, SIGNOR, iPTMnet; PMID 23348582]
Prkcg (Protein kinase C gamma type) acts on [this gene product] [HPRD, PhosphoSite, SPIKE, phosphoELM; PMID 17092689]
Rhoa (Transforming protein RhoA) inhibits [this gene product] [Adhesome, NCI-PID, Wang; PMID 16644720]
Signalling regulators without a cited paper, each acts on [this gene product]: Cdk10, Cdk11b, Cdk12, Cdk16, Cdk17, Cdk18, Cdk19, Cdk2, Cdk20, Cdk4, Cdk5, Cdk6, Cdk7, Cdk8, Cdk9, Pdk1, Prkcb, Prkcd, Prkce [HPRD, PhosphoSite, phosphoELM]
Signalling regulators without a cited paper, each activates [this gene product]: Cntf, Il4, Itga2b, Nfatc2, Spry2, Txn, Ybx1 [Wang]
Signalling regulators without a cited paper, each inhibits [this gene product]: Ins1, Ins2, Nox4 [Wang]
Ar (Androgen receptor) induces transcription of [this gene product] [ExTRI, HTRIdb, TRRUST, DoRothEA confidence D; PMID 22282656, 20610535]
Egr1 (Early growth response protein 1) represses transcription of [this gene product] [ExTRI, GEREDB, NTNU.Curated, PAZAR, DoRothEA confidence D; PMID 11316810]
Foxp3 (Forkhead box protein P3) regulates transcription of [this gene product] [HTRIdb; PMID 20554955]
Mecp2 (Methyl-CpG-binding protein 2) represses transcription of [this gene product] [SIGNOR; PMID 26214522]
Phosphorylation at Ser50 by Akt1 [HPRD, KEA, PhosphoSite, SIGNOR, dbPTM, phosphoELM; PMID 11579209, 18691976, 10480872, 17081983]; Clk1 [HPRD, KEA, PhosphoNetworks, PhosphoSite, SIGNOR, phosphoELM; PMID 11579209, 18691976, 10480872]; Clk2 [HPRD, KEA, PhosphoSite, RLIMS-P, SIGNOR, phosphoELM; PMID 11579209, 18691976, 10480872]; Clk2 [SIGNOR; PMID 10480872]; Akt2 [SIGNOR; PMID 11579209]; Pdk1 [HPRD, PhosphoSite, phosphoELM]
Dephosphorylation at Tyr66 by [this gene product] [DEPOD, SIGNOR; PMID 11506178]
Phosphorylation at Tyr66 by Insr [BEL-Large-Corpus, HPRD, KEA, Li2012, PhosphoSite, SIGNOR, phosphoELM; PMID 11506178, 9355745, 11106648, 17570479, 8999839, 15212693]; Egfr [HPRD, KEA, Li2012, PhosphoSite, SIGNOR, Sparser, dbPTM, phosphoELM; PMID 11106648, 11506178, 8999839, 9355745, 11223182]; [this gene product] [SIGNOR; PMID 11506178]
Dephosphorylation at Tyr152 by [this gene product] [DEPOD, SIGNOR; PMID 11506178]
Phosphorylation at Tyr152 by Insr [HPRD, KEA, PhosphoSite, SIGNOR, phosphoELM; PMID 11106648, 11506178, 17570479]; [this gene product] [SIGNOR; PMID 11506178]
Dephosphorylation at Tyr153 by [this gene product] [DEPOD, SIGNOR; PMID 11506178]
Phosphorylation at Tyr153 by Insr [HPRD, KEA, PhosphoSite, SIGNOR, phosphoELM; PMID 11106648, 11506178, 17570479]; [this gene product] [SIGNOR; PMID 11506178]
Phosphorylation at Ser242 by Clk1 [HPRD, KEA, PhosphoSite, SIGNOR, dbPTM; PMID 10480872]; Clk2 [HPRD, KEA, PhosphoSite, SIGNOR, dbPTM; PMID 10480872]; Clk2 [SIGNOR; PMID 10480872]
Phosphorylation at Ser243 by Clk1 [HPRD, KEA, PhosphoSite, SIGNOR, dbPTM; PMID 10480872]; Clk2 [HPRD, KEA, PhosphoSite, SIGNOR, dbPTM; PMID 10480872]; Clk2 [SIGNOR; PMID 10480872]
Phosphorylation at Ser286 by Plk1 [PhosphoSite, REACH, RLIMS-P, SIGNOR; PMID 23348582]
Phosphorylation at Ser354 by Csnk2a1 [HPRD, KEA, PhosphoSite, phosphoELM; PMID 18691976, 20068231, 9600099, 93259136]; Csnk2a2 [HPRD, KEA, PhosphoSite, phosphoELM; PMID 18691976, 20068231, 9600099]
Phosphorylation at Ser380 by Prkca [HPRD, KEA, PhosphoNetworks, PhosphoSite, phosphoELM; PMID 17570479, 8491187, 93259136, 9600099]; Csnk2a1 [HPRD, KEA, PhosphoSite, phosphoELM; PMID 9600099, 8491187, 93259136]; Csnk2a2 [HPRD, KEA, PhosphoSite, phosphoELM; PMID 9600099]; Prkcb [HPRD, PhosphoSite, phosphoELM]; Prkcg [HPRD, PhosphoSite, phosphoELM]; Prkcd [HPRD, PhosphoSite, phosphoELM]; Prkce [HPRD, PhosphoSite, phosphoELM]
Phosphorylation at Ser393 by Plk1 [PhosphoSite, RLIMS-P; PMID 23348582]
Binding partners, no direction known: Acta1 [DOMINO, SPIKE; PMID 16291744]; Pias1 [HPRD, SPIKE; PMID 17159996]; Pin1 [HPRD, SPIKE; PMID 9499405, 16713569]; Pin1rt1 [HPRD, SPIKE; PMID 9499405, 16713569]; Rras2 [HPRD, SPIKE; PMID 11788587, 16189514]

Target: Ptpn1
Identifier: P35821
Protein name: Tyrosine-protein phosphatase non-receptor type 1